A KEGG organism pathway
Organism: Microbulbifer agarilyticus (Prokaryotes > Bacteria > other Gammaproteobacteria > Microbulbifer)
Genes are placed on KEGG's reference pathway by orthology. The organism may not use every step.
Only part of this genome's gene assignments is listed here.

Reaction sequence 1 (genes listed for only part of it):
1) Palmitoyl-CoA => trans-Hexadec-2-enoyl-CoA. Palmitoyl-CoA + FAD <=> trans-Hexadec-2-enoyl-CoA + FADH2 (R01279, EC 1.3.8.7, 1.3.8.8, 1.3.99.-). Catalysed by acyl-CoA dehydrogenase: Mag101_11305, Mag101_16495; long-chain-acyl-CoA dehydrogenase: Mag101_11340; acyl-CoA dehydrogenase: fadE (Mag101_08720).
2) trans-Hexadec-2-enoyl-CoA <=> (S)-3-Hydroxyhexadecanoyl-CoA. (S)-3-Hydroxyhexadecanoyl-CoA <=> trans-Hexadec-2-enoyl-CoA + H2O (R04738, EC 4.2.1.17). Catalysed by 3-hydroxyacyl-CoA dehydrogenase / enoyl-CoA hydratase / 3-hydroxybutyryl-CoA epimerase: Mag101_11345; 3-hydroxyacyl-CoA dehydrogenase / enoyl-CoA hydratase / 3-hydroxybutyryl-CoA epimerase / enoyl-CoA isomerase: Mag101_06890; enoyl-CoA hydratase: Mag101_05975.
3) (S)-3-Hydroxyhexadecanoyl-CoA <=> 3-Oxopalmitoyl-CoA. (S)-3-Hydroxyhexadecanoyl-CoA + NAD+ <=> 3-Oxopalmitoyl-CoA + NADH + H+ (R04737, EC 1.1.1.35). Catalysed by 3-hydroxyacyl-CoA dehydrogenase / enoyl-CoA hydratase / 3-hydroxybutyryl-CoA epimerase: Mag101_11345; 3-hydroxyacyl-CoA dehydrogenase / enoyl-CoA hydratase / 3-hydroxybutyryl-CoA epimerase / enoyl-CoA isomerase: Mag101_06890.
4) 3-Oxopalmitoyl-CoA <=> Tetradecanoyl-CoA + Acetyl-CoA. Tetradecanoyl-CoA + Acetyl-CoA <=> CoA + 3-Oxopalmitoyl-CoA (R03991, EC 2.3.1.16). Catalysed by acetyl-CoA acyltransferase: Mag101_06895.
5) Tetradecanoyl-CoA => trans-Tetradec-2-enoyl-CoA. Tetradecanoyl-CoA + FAD <=> trans-Tetradec-2-enoyl-CoA + FADH2 (R03990, EC 1.3.8.7, 1.3.8.8, 1.3.99.-). Catalysed by acyl-CoA dehydrogenase: Mag101_11305, Mag101_16495; long-chain-acyl-CoA dehydrogenase: Mag101_11340; acyl-CoA dehydrogenase: fadE.
6) trans-Tetradec-2-enoyl-CoA <=> (S)-3-Hydroxytetradecanoyl-CoA. (S)-3-Hydroxytetradecanoyl-CoA <=> trans-Tetradec-2-enoyl-CoA + H2O (R04740, EC 4.2.1.17). Catalysed by 3-hydroxyacyl-CoA dehydrogenase / enoyl-CoA hydratase / 3-hydroxybutyryl-CoA epimerase: Mag101_11345; 3-hydroxyacyl-CoA dehydrogenase / enoyl-CoA hydratase / 3-hydroxybutyryl-CoA epimerase / enoyl-CoA isomerase: Mag101_06890; enoyl-CoA hydratase: Mag101_05975.
7) (S)-3-Hydroxytetradecanoyl-CoA <=> 3-Oxotetradecanoyl-CoA. (S)-3-Hydroxytetradecanoyl-CoA + NAD+ <=> 3-Oxotetradecanoyl-CoA + NADH (R04739, EC 1.1.1.35). Catalysed by 3-hydroxyacyl-CoA dehydrogenase / enoyl-CoA hydratase / 3-hydroxybutyryl-CoA epimerase: Mag101_11345; 3-hydroxyacyl-CoA dehydrogenase / enoyl-CoA hydratase / 3-hydroxybutyryl-CoA epimerase / enoyl-CoA isomerase: Mag101_06890.
8) 3-Oxotetradecanoyl-CoA <=> Lauroyl-CoA + Acetyl-CoA. Lauroyl-CoA + Acetyl-CoA <=> CoA + 3-Oxotetradecanoyl-CoA (R03858, EC 2.3.1.16). Catalysed by acetyl-CoA acyltransferase: Mag101_06895.
9) Lauroyl-CoA => 2-trans-Dodecenoyl-CoA. Lauroyl-CoA + FAD <=> 2-trans-Dodecenoyl-CoA + FADH2 (R03857, EC 1.3.8.7, 1.3.8.8, 1.3.99.-). Catalysed by acyl-CoA dehydrogenase: Mag101_11305, Mag101_16495; long-chain-acyl-CoA dehydrogenase: Mag101_11340; acyl-CoA dehydrogenase: fadE.
10) 2-trans-Dodecenoyl-CoA <=> (S)-3-Hydroxydodecanoyl-CoA. (S)-3-Hydroxydodecanoyl-CoA <=> 2-trans-Dodecenoyl-CoA + H2O (R04170, EC 4.2.1.17). Catalysed by 3-hydroxyacyl-CoA dehydrogenase / enoyl-CoA hydratase / 3-hydroxybutyryl-CoA epimerase: Mag101_11345; 3-hydroxyacyl-CoA dehydrogenase / enoyl-CoA hydratase / 3-hydroxybutyryl-CoA epimerase / enoyl-CoA isomerase: Mag101_06890; enoyl-CoA hydratase: Mag101_05975.
11) (S)-3-Hydroxydodecanoyl-CoA <=> 3-Oxododecanoyl-CoA. (S)-3-Hydroxydodecanoyl-CoA + NAD+ <=> 3-Oxododecanoyl-CoA + NADH + H+ (R04741, EC 1.1.1.35). Catalysed by 3-hydroxyacyl-CoA dehydrogenase / enoyl-CoA hydratase / 3-hydroxybutyryl-CoA epimerase: Mag101_11345; 3-hydroxyacyl-CoA dehydrogenase / enoyl-CoA hydratase / 3-hydroxybutyryl-CoA epimerase / enoyl-CoA isomerase: Mag101_06890.
12) 3-Oxododecanoyl-CoA <=> Decanoyl-CoA + Acetyl-CoA. Decanoyl-CoA + Acetyl-CoA <=> CoA + 3-Oxododecanoyl-CoA (R04742, EC 2.3.1.16). Catalysed by acetyl-CoA acyltransferase: Mag101_06895.
13) Decanoyl-CoA => trans-Dec-2-enoyl-CoA. Decanoyl-CoA + FAD <=> trans-Dec-2-enoyl-CoA + FADH2 (R04754, EC 1.3.8.7, 1.3.8.8, 1.3.99.-). Catalysed by acyl-CoA dehydrogenase: Mag101_11305, Mag101_16495; long-chain-acyl-CoA dehydrogenase: Mag101_11340; acyl-CoA dehydrogenase: fadE.
14) trans-Dec-2-enoyl-CoA <=> (S)-Hydroxydecanoyl-CoA. (S)-Hydroxydecanoyl-CoA <=> trans-Dec-2-enoyl-CoA + H2O (R04744, EC 4.2.1.17). Catalysed by 3-hydroxyacyl-CoA dehydrogenase / enoyl-CoA hydratase / 3-hydroxybutyryl-CoA epimerase: Mag101_11345; 3-hydroxyacyl-CoA dehydrogenase / enoyl-CoA hydratase / 3-hydroxybutyryl-CoA epimerase / enoyl-CoA isomerase: Mag101_06890; enoyl-CoA hydratase: Mag101_05975.
15) (S)-Hydroxydecanoyl-CoA <=> 3-Oxodecanoyl-CoA. Reaction R04743.
16) 3-Oxodecanoyl-CoA <=> Octanoyl-CoA + Acetyl-CoA. Octanoyl-CoA + Acetyl-CoA <=> CoA + 3-Oxodecanoyl-CoA (R03778, EC 2.3.1.16). Catalysed by acetyl-CoA acyltransferase: Mag101_06895.
17) Octanoyl-CoA => trans-Oct-2-enoyl-CoA. Octanoyl-CoA + FAD <=> trans-Oct-2-enoyl-CoA + FADH2 (R03777, EC 1.3.8.7, 1.3.8.8, 1.3.99.-). Catalysed by acyl-CoA dehydrogenase: Mag101_11305, Mag101_16495; long-chain-acyl-CoA dehydrogenase: Mag101_11340; acyl-CoA dehydrogenase: fadE.
18) trans-Oct-2-enoyl-CoA <=> (S)-3-Hydroxyoctanoyl-CoA. (S)-3-Hydroxyoctanoyl-CoA <=> trans-Oct-2-enoyl-CoA + H2O (R04746, EC 4.2.1.17). Catalysed by 3-hydroxyacyl-CoA dehydrogenase / enoyl-CoA hydratase / 3-hydroxybutyryl-CoA epimerase: Mag101_11345; 3-hydroxyacyl-CoA dehydrogenase / enoyl-CoA hydratase / 3-hydroxybutyryl-CoA epimerase / enoyl-CoA isomerase: Mag101_06890; enoyl-CoA hydratase: Mag101_05975.
19) (S)-3-Hydroxyoctanoyl-CoA <=> 3-Oxooctanoyl-CoA. (S)-3-Hydroxyoctanoyl-CoA + NAD+ <=> 3-Oxooctanoyl-CoA + NADH + H+ (R04745, EC 1.1.1.35). Catalysed by 3-hydroxyacyl-CoA dehydrogenase / enoyl-CoA hydratase / 3-hydroxybutyryl-CoA epimerase: Mag101_11345; 3-hydroxyacyl-CoA dehydrogenase / enoyl-CoA hydratase / 3-hydroxybutyryl-CoA epimerase / enoyl-CoA isomerase: Mag101_06890.
20) 3-Oxooctanoyl-CoA <=> Hexanoyl-CoA + Acetyl-CoA. Hexanoyl-CoA + Acetyl-CoA <=> CoA + 3-Oxooctanoyl-CoA (R04747, EC 2.3.1.16). Catalysed by acetyl-CoA acyltransferase: Mag101_06895.
21) Hexanoyl-CoA => trans-Hex-2-enoyl-CoA. Hexanoyl-CoA + FAD <=> trans-Hex-2-enoyl-CoA + FADH2 (R04751, EC 1.3.8.7, 1.3.8.8, 1.3.99.-). Catalysed by acyl-CoA dehydrogenase: Mag101_11305, Mag101_16495; long-chain-acyl-CoA dehydrogenase: Mag101_11340; acyl-CoA dehydrogenase: fadE.
22) trans-Hex-2-enoyl-CoA <=> (S)-Hydroxyhexanoyl-CoA. (S)-Hydroxyhexanoyl-CoA <=> trans-Hex-2-enoyl-CoA + H2O (R04749, EC 4.2.1.17). Catalysed by 3-hydroxyacyl-CoA dehydrogenase / enoyl-CoA hydratase / 3-hydroxybutyryl-CoA epimerase: Mag101_11345; 3-hydroxyacyl-CoA dehydrogenase / enoyl-CoA hydratase / 3-hydroxybutyryl-CoA epimerase / enoyl-CoA isomerase: Mag101_06890.
23) (S)-Hydroxyhexanoyl-CoA <=> 3-Oxohexanoyl-CoA. (S)-Hydroxyhexanoyl-CoA + NAD+ <=> 3-Oxohexanoyl-CoA + NADH + H+ (R04748, EC 1.1.1.35). Catalysed by 3-hydroxyacyl-CoA dehydrogenase / enoyl-CoA hydratase / 3-hydroxybutyryl-CoA epimerase: Mag101_11345; 3-hydroxyacyl-CoA dehydrogenase / enoyl-CoA hydratase / 3-hydroxybutyryl-CoA epimerase / enoyl-CoA isomerase: Mag101_06890.
24) 3-Oxohexanoyl-CoA <=> Butanoyl-CoA + Acetyl-CoA. Acetyl-CoA + Butanoyl-CoA <=> CoA + 3-Oxohexanoyl-CoA (R01177, EC 2.3.1.16, 2.3.1.9). Catalysed by acetyl-CoA C-acetyltransferase: Mag101_11350, Mag101_13355, Mag101_17275, Mag101_17280; acetyl-CoA acyltransferase: Mag101_06895.
25) Butanoyl-CoA => Crotonoyl-CoA. Butanoyl-CoA + FAD <=> FADH2 + Crotonoyl-CoA (R01175, EC 1.3.8.7, 1.3.99.-). Catalysed by acyl-CoA dehydrogenase: Mag101_11305, Mag101_16495; acyl-CoA dehydrogenase: fadE.
26) Crotonoyl-CoA <=> (S)-3-Hydroxybutanoyl-CoA. (S)-3-Hydroxybutanoyl-CoA <=> Crotonoyl-CoA + H2O (R03026, EC 4.2.1.17). Catalysed by 3-hydroxyacyl-CoA dehydrogenase / enoyl-CoA hydratase / 3-hydroxybutyryl-CoA epimerase: Mag101_11345; 3-hydroxyacyl-CoA dehydrogenase / enoyl-CoA hydratase / 3-hydroxybutyryl-CoA epimerase / enoyl-CoA isomerase: Mag101_06890; enoyl-CoA hydratase: Mag101_05975.
27) (S)-3-Hydroxybutanoyl-CoA <=> Acetoacetyl-CoA. (S)-3-Hydroxybutanoyl-CoA + NAD+ <=> Acetoacetyl-CoA + NADH + H+ (R01975, EC 1.1.1.35). Catalysed by 3-hydroxyacyl-CoA dehydrogenase / enoyl-CoA hydratase / 3-hydroxybutyryl-CoA epimerase: Mag101_11345; 3-hydroxyacyl-CoA dehydrogenase / enoyl-CoA hydratase / 3-hydroxybutyryl-CoA epimerase / enoyl-CoA isomerase: Mag101_06890.
28) Acetoacetyl-CoA <=> Acetyl-CoA. 2 Acetyl-CoA <=> CoA + Acetoacetyl-CoA (R00238, EC 2.3.1.16, 2.3.1.9). Catalysed by acetyl-CoA C-acetyltransferase: Mag101_11350, Mag101_13355, Mag101_17275, Mag101_17280; acetyl-CoA acyltransferase: Mag101_06895.

Further reactions:
- Hexadecanoic acid <=> Palmitoyl-CoA. ATP + Hexadecanoic acid + CoA <=> AMP + Palmitoyl-CoA + Diphosphate (R01280, EC 6.2.1.3). Catalysed by long-chain-fatty-acid---CoA ligase: Mag101_06745.
- (S)-3-Hydroxybutanoyl-CoA <=> (R)-3-Hydroxybutanoyl-CoA (R03276, EC 5.1.2.3). Catalysed by 3-hydroxyacyl-CoA dehydrogenase / enoyl-CoA hydratase / 3-hydroxybutyryl-CoA epimerase: Mag101_11345; 3-hydroxyacyl-CoA dehydrogenase / enoyl-CoA hydratase / 3-hydroxybutyryl-CoA epimerase / enoyl-CoA isomerase: Mag101_06890.
- Glutaryl-CoA => Crotonoyl-CoA. Glutaryl-CoA + FAD <=> FADH2 + Crotonoyl-CoA + CO2 (R02487, EC 1.3.8.6). Catalysed by glutaryl-CoA dehydrogenase: Mag101_09210.
- cis,cis-3,6-Dodecadienoyl-CoA <=> trans,cis-Lauro-2,6-dienoyl-CoA (R04756, EC 5.3.3.8). Catalysed by 3-hydroxyacyl-CoA dehydrogenase / enoyl-CoA hydratase / 3-hydroxybutyryl-CoA epimerase / enoyl-CoA isomerase: Mag101_06890.
- Primary alcohol <=> Aldehyde. Primary alcohol + NAD+ <=> Aldehyde + NADH + H+ (R00623, EC 1.1.1.1). Catalysed by S-(hydroxymethyl)glutathione dehydrogenase / alcohol dehydrogenase: Mag101_03300.
- Aldehyde <=> Fatty acid. Aldehyde + NAD+ + H2O <=> Fatty acid + NADH + H+ (R00631, EC 1.2.1.3). Catalysed by aldehyde dehydrogenase (NAD+): Mag101_00170, Mag101_11055.
- Fatty acid => omega-Hydroxy fatty acid. Fatty acid + Oxygen + 2 Reduced rubredoxin + 2 H+ <=> omega-Hydroxy fatty acid + 2 Oxidized rubredoxin + H2O (R01347, EC 1.14.15.3). Catalysed by alkane 1-monooxygenase: Mag101_07105.
- Oxidized rubredoxin => Reduced rubredoxin. 2 Reduced rubredoxin + NAD+ + H+ <=> 2 Oxidized rubredoxin + NADH (R02000, EC 1.18.1.1). Catalysed by rubredoxin---NAD+ reductase: Mag101_09900, Mag101_11295, Mag101_12995.
- Reduced rubredoxin + Alkane => Primary alcohol + Oxidized rubredoxin. Alkane + 2 Reduced rubredoxin + Oxygen + 2 H+ <=> 2 Oxidized rubredoxin + Primary alcohol + H2O (R02281, EC 1.14.15.3). Catalysed by alkane 1-monooxygenase: Mag101_07105.

The pathway described above: Fatty acid degradation - Microbulbifer agarilyticus
KEGG pathway maga00071
Class: Metabolism > Lipid metabolism

Modules complete in this genome:
- beta-Oxidation, acyl-CoA synthesis (M00086)
- beta-Oxidation (M00087)
